Organism: Pseudidiomarina atlantica. Proteins placed by automatic annotation (unreviewed entries).

Sub-pathway: thiamine diphosphate from thiamine phosphate
Step 1 of 1: thiamine-phosphate kinase (EC 2.7.4.16). Genes: thiL (IDAT_08990, A0A094IL74)
  thiamine phosphate + ATP = thiamine diphosphate + ADP [RHEA:15913]

Pathway: thiamine diphosphate biosynthesis (cofactor biosynthesis) in Pseudidiomarina atlantica.
